Sgk2
Organism: Rattus norvegicus (translated from human by orthology)
Modification: phosphorylation
Evidence: text mining, prediction, high-throughput screens or automatic expansion of pathway diagrams; not curated as such by hand; the effect may be indirect
Protein name: Serine/threonine-protein kinase Sgk2

Proteins and sites reported downstream:
Prkaca: Thr196 [PhosphoNetworks]; Thr198 [PhosphoNetworks]